# Chlorocyclohexane and chlorobenzene degradation - Kordiimonas sp. SCSIO 12610
KEGG pathway koz00361
Organism: Kordiimonas sp. SCSIO 12610 (Prokaryotes > Bacteria > Alphaproteobacteria > Kordiimonas)
Genes are placed on KEGG's reference pathway by orthology. The organism may not use every step.
Only part of this genome's gene assignments is listed here.
Class: Metabolism > Xenobiotics biodegradation and metabolism

Reactions
  1,3,4,6-Tetrachloro-1,4-cyclohexadiene => 2,4,5-Trichloro-2,5-cyclohexadiene-1-ol. 1,3,4,6-Tetrachloro-1,4-cyclohexadiene + H2O <=> 2,4,5-Trichloro-2,5-cyclohexadiene-1-ol + Hydrochloric acid (R05369, EC 3.8.1.5). Catalysed by haloalkane dehalogenase: KFF44_03135.
  2,4,5-Trichloro-2,5-cyclohexadiene-1-ol => 2,5-Dichloro-2,5-cyclohexadiene-1,4-diol. 2,4,5-Trichloro-2,5-cyclohexadiene-1-ol + H2O <=> 2,5-Dichloro-2,5-cyclohexadiene-1,4-diol + Hydrochloric acid (R05370, EC 3.8.1.5). Catalysed by haloalkane dehalogenase: KFF44_03135.
  2,5-Dichloro-carboxymethylenebut-2-en-4-olide => 2,5-Dichloro-4-oxohex-2-enedioate. 2,5-Dichloro-carboxymethylenebut-2-en-4-olide + H2O <=> 2,5-Dichloro-4-oxohex-2-enedioate (R06835, EC 3.1.1.45). Catalysed by carboxymethylenebutenolidase: KFF44_11720.
  cis-2-Chloro-4-carboxymethylenebut-2-en-1,4-olide => 2-Chloromaleylacetate. cis-2-Chloro-4-carboxymethylenebut-2-en-1,4-olide + H2O <=> 2-Chloromaleylacetate (R05511, EC 3.1.1.45). Catalysed by carboxymethylenebutenolidase: KFF44_11720.
  trans-4-Carboxymethylenebut-2-en-4-olide => 2-Maleylacetate. trans-4-Carboxymethylenebut-2-en-4-olide + H2O <=> 2-Maleylacetate (R06838, EC 3.1.1.45). Catalysed by carboxymethylenebutenolidase: KFF44_11720.
  cis-4-Carboxymethylenebut-2-en-4-olide => 2-Maleylacetate. cis-4-Carboxymethylenebut-2-en-4-olide + H2O <=> 2-Maleylacetate (R03893, EC 3.1.1.45). Catalysed by carboxymethylenebutenolidase: KFF44_11720.
  Protoanemonin => cis-Acetylacrylate. Protoanemonin + H2O <=> cis-Acetylacrylate (R05510, EC 3.1.1.45). Catalysed by carboxymethylenebutenolidase: KFF44_11720.
  beta-1,2,3,4,5,6-Hexachlorocyclohexane => beta-2,3,4,5,6-Pentachlorocyclohexanol. beta-1,2,3,4,5,6-Hexachlorocyclohexane + H2O <=> beta-2,3,4,5,6-Pentachlorocyclohexanol + Hydrochloric acid (R07669, EC 3.8.1.5). Catalysed by haloalkane dehalogenase: KFF44_03135.
  beta-2,3,4,5,6-Pentachlorocyclohexanol => beta-2,3,5,6-Tetrachloro-1,4-cyclohexanediol. beta-2,3,4,5,6-Pentachlorocyclohexanol + H2O <=> beta-2,3,5,6-Tetrachloro-1,4-cyclohexanediol + Hydrochloric acid (R07670, EC 3.8.1.5). Catalysed by haloalkane dehalogenase: KFF44_03135.
  2,3,5-Trichlorodienelactone => 2,3,5-Trichloromaleylacetate. 2,3,5-Trichlorodienelactone + H2O <=> 2,3,5-Trichloromaleylacetate (R09136, EC 3.1.1.45). Catalysed by carboxymethylenebutenolidase: KFF44_11720.
